Organism: Schizopora paradoxa. Proteins placed by automatic annotation (unreviewed entries).

Sub-pathway: N(2)-acetyl-L-ornithine from L-glutamate
Step 1 of 4: amino-acid N-acetyltransferase (EC 2.3.1.1). Genes: SCHPADRAFT_939055 (A0A0H2RST3)
  L-glutamate + acetyl-CoA = N-acetyl-L-glutamate + CoA + H(+) [RHEA:24292]
Step 1 of 4: amino-acid N-acetyltransferase (EC 2.3.1.1); glutamate N-acetyltransferase (EC 2.3.1.35). Genes: SCHPADRAFT_91073 (A0A0H2SBM1)
  L-glutamate + acetyl-CoA = N-acetyl-L-glutamate + CoA + H(+) [RHEA:24292]
  N(2)-acetyl-L-ornithine + L-glutamate = N-acetyl-L-glutamate + L-ornithine [RHEA:15349]

Not placed at a step:
Other members. Genes: SCHPADRAFT_829507 (A0A0H2RSQ5), SCHPADRAFT_845817 (A0A0H2S0Y8)

Pathway: L-arginine biosynthesis (amino-acid biosynthesis) in Schizopora paradoxa.
